Oxidative phosphorylation - Phyllostomus discolor (pale spear-nosed bat)
KEGG pathway pdic00190
Organism: Phyllostomus discolor (pale spear-nosed bat) (Eukaryotes > Animals > Mammals > Chiroptera)
Derived from the reference map by orthology, which does not show that the pathway is active here.
Class: Metabolism > Energy metabolism

Reactions
Succinate + Quinone => Fumarate + Hydroquinone. Quinone + Succinate <=> Hydroquinone + Fumarate (R02164, EC 1.3.5.1). Catalysed by succinate dehydrogenase (ubiquinone) flavoprotein subunit: SDHA (114495984); succinate dehydrogenase (ubiquinone) iron-sulfur subunit: SDHB (114496530); succinate dehydrogenase (ubiquinone) cytochrome b560 subunit: SDHC (114489436); succinate dehydrogenase (ubiquinone) membrane anchor subunit: SDHD (114498597).
Ubiquinone + NADH + H+ => Ubiquinol + NAD+. Ubiquinone + NADH + H+ + 4 H+ <=> Ubiquinol + NAD+ + 4 H+ (R11945, EC 7.1.1.2). Catalysed by NADH-ubiquinone oxidoreductase chain 1: ND1 (74550843); NADH-ubiquinone oxidoreductase chain 2: ND2 (74550846); NADH-ubiquinone oxidoreductase chain 3: ND3 (74550855); NADH-ubiquinone oxidoreductase chain 4: ND4 (74550833); NADH-ubiquinone oxidoreductase chain 4L: ND4L (74550856); NADH-ubiquinone oxidoreductase chain 5: ND5 (74550859); NADH dehydrogenase (ubiquinone) Fe-S protein 1: NDUFS1 (114494165); NADH dehydrogenase (ubiquinone) Fe-S protein 2: NDUFS2 (114489442); NADH dehydrogenase (ubiquinone) Fe-S protein 3: NDUFS3 (114498654); NADH dehydrogenase (ubiquinone) Fe-S protein 7: NDUFS7 (114502654); NADH dehydrogenase (ubiquinone) Fe-S protein 8: NDUFS8 (114499647); NADH dehydrogenase (ubiquinone) flavoprotein 1: NDUFV1 (114500248); NADH dehydrogenase (ubiquinone) flavoprotein 2: NDUFV2 (114506810), 114510641.
Ubiquinone + Succinate <=> Ubiquinol + Fumarate (R13223, EC 1.3.5.1). Catalysed by succinate dehydrogenase (ubiquinone) flavoprotein subunit: SDHA; succinate dehydrogenase (ubiquinone) iron-sulfur subunit: SDHB.

Other genes on the map
114490131: cytochrome b-c1 complex subunit Rieske, mitochondrial [K00411; EC 7.1.1.8]
CYTB (74550860): ubiquinol-cytochrome c reductase cytochrome b subunit [K00412]
114514573: ubiquinol-cytochrome c reductase cytochrome c1 subunit [K00413]
114501536: ubiquinol-cytochrome c reductase core subunit 1 [K00414]
114498071: ubiquinol-cytochrome c reductase core subunit 2 [K00415]
114498045: ubiquinol-cytochrome c reductase subunit 6 [K00416]
114514714: ubiquinol-cytochrome c reductase subunit 7 [K00417]
114509904: ubiquinol-cytochrome c reductase subunit 8 [K00418]
114509843: ubiquinol-cytochrome c reductase subunit 9 [K00419]
114503093: ubiquinol-cytochrome c reductase subunit 10 [K00420]
PPA2 (114492370): inorganic pyrophosphatase 2, mitochondrial isoform X2 [K01507; EC 3.6.1.1]
PPA1 (114496500): inorganic pyrophosphatase [K01507; EC 3.6.1.1]
ATP4A (114511655): potassium-transporting ATPase alpha chain 1 isoform X2 [K01542; EC 7.2.2.19]
ATP4B (114508905): potassium-transporting ATPase subunit beta isoform X1 [K01543; EC 7.2.2.19]
ATP12A (114514025): potassium-transporting ATPase alpha chain 2 [K01544; EC 7.2.2.19]
ATP8 (74550854): F-type H+-transporting ATPase subunit 8 [K02125]
ATP6 (74550829): F-type H+-transporting ATPase subunit a [K02126]
ATP5MC3 (114494541): F-type H+-transporting ATPase subunit c [K02128]
114501788: F-type H+-transporting ATPase subunit c [K02128]
ATP5MC1 (114504092): F-type H+-transporting ATPase subunit c [K02128]
ATP5MC2 (114513322): F-type H+-transporting ATPase subunit c [K02128]
ATP5ME (114489964): F-type H+-transporting ATPase subunit e [K02129]
114506169: F-type H+-transporting ATPase subunit f [K02130]
ATP5MF (114512132): F-type H+-transporting ATPase subunit f [K02130]
114506815: ATP synthase-coupling factor 6, mitochondrial-like [K02131]
ATP5F1A (114506291): F-type H+-transporting ATPase subunit alpha [K02132]
ATP5F1B (114512756): ATP synthase subunit beta, mitochondrial [K02133; EC 7.1.2.2]
ATP5F1D (114504187): F-type H+-transporting ATPase subunit delta [K02134]
ATP5F1E (114506839): F-type H+-transporting ATPase subunit epsilon [K02135]
ATP5F1C (114492458): F-type H+-transporting ATPase subunit gamma [K02136]
ATP5PO (114490049): F-type H+-transporting ATPase subunit O [K02137]
ATP5PD (114502994): F-type H+-transporting ATPase subunit d [K02138]
ATP6V1H (114501370): V-type H+-transporting ATPase subunit H [K02144]
ATP6V1A (114489695): V-type proton ATPase catalytic subunit A [K02145; EC 7.1.2.2]
ATP6V0D1 (114488155): V-type H+-transporting ATPase subunit d [K02146]
ATP6V0D2 (114502034): V-type H+-transporting ATPase subunit d [K02146]
ATP6V1B1 (114500672): V-type proton ATPase subunit B, kidney isoform isoform X1 [K02147]
ATP6V1B2 (114502755): V-type proton ATPase subunit B, brain isoform [K02147]
ATP6V1C2 (114499941): V-type H+-transporting ATPase subunit C [K02148]
ATP6V1C1 (114514646): V-type H+-transporting ATPase subunit C [K02148]
ATP6V1D (114492275): V-type H+-transporting ATPase subunit D [K02149]
ATP6V1E2 (114500463): V-type H+-transporting ATPase subunit E [K02150]
ATP6V1E1 (114508618): V-type H+-transporting ATPase subunit E [K02150]
ATP6V1F (114507733): V-type H+-transporting ATPase subunit F [K02151]
ATP6V1G2 (114494461): V-type H+-transporting ATPase subunit G [K02152]
ATP6V1G1 (114498414): V-type H+-transporting ATPase subunit G [K02152]
ATP6V1G3 (114512461): V-type H+-transporting ATPase subunit G [K02152]
ATP6V0E2 (114507863): V-type H+-transporting ATPase subunit e [K02153]
ATP6V0E1 (114509817): V-type H+-transporting ATPase subunit e [K02153]
118497701: V-type H+-transporting ATPase subunit e [K02153]
TCIRG1 (114500805): V-type proton ATPase 116 kDa subunit a3 [K02154]
ATP6V0A1 (114502489): V-type proton ATPase 116 kDa subunit a1 isoform X5 [K02154]
ATP6V0A4 (114508161): LOW QUALITY PROTEIN: V-type proton ATPase 116 kDa subunit a [K02154]
ATP6V0A2 (114509643): V-type proton ATPase 116 kDa subunit a2 [K02154]
ATP6V0C (114495593): V-type H+-transporting ATPase 16kDa proteolipid subunit [K02155]
COX1 (74550851): cytochrome c oxidase subunit I [K02256; EC 7.1.1.9]
114515208: protoheme IX farnesyltransferase, mitochondrial [K02257; EC 2.5.1.141]
114503409: cytochrome c oxidase assembly protein subunit 11 [K02258]
COX15 (114497930): cytochrome c oxidase assembly protein COX15 homolog isoform X2 [K02259; EC 1.17.99.9]
COX2 (74550853): cytochrome c oxidase subunit 2 [K02261]
COX3 (74550830): cytochrome c oxidase subunit 3 [K02262]
114492998: cytochrome c oxidase subunit 5a [K02264]
114499638: cytochrome c oxidase subunit 5b [K02265]
114509536: cytochrome c oxidase subunit 6A1, mitochondrial [K02266]
114511032: cytochrome c oxidase subunit 6B1 [K02267]
114511557: cytochrome c oxidase subunit 6B2 [K02267]
114514888: cytochrome c oxidase subunit 6C isoform X1 [K02268]
114493900: cytochrome c oxidase subunit 7A2, mitochondrial [K02270]
114504923: cytochrome c oxidase subunit 7C, mitochondrial-like [K02272]
114509221: cytochrome c oxidase subunit 7C, mitochondrial-like [K02272]
114515153: cytochrome c oxidase subunit 7C, mitochondrial-like [K02272]
114500670: cytochrome c oxidase subunit 8 [K02273]
ATP6V0B (114496459): V-type H+-transporting ATPase 21kDa proteolipid subunit [K03661]
ATP6AP1 (114505063): V-type H+-transporting ATPase S1 subunit [K03662]
NDUFS4 (114507093): NADH dehydrogenase (ubiquinone) Fe-S protein 4 [K03937]
NDUFS5 (114497218): NADH dehydrogenase (ubiquinone) Fe-S protein 5 [K03938]
NDUFS6 (114503965): NADH dehydrogenase (ubiquinone) Fe-S protein 6 [K03939]
NDUFV3 (114490883): NADH dehydrogenase (ubiquinone) flavoprotein 3 [K03944]
NDUFA1 (114505128): NADH dehydrogenase (ubiquinone) 1 alpha subcomplex subunit 1 [K03945]
NDUFA2 (114509606): NADH dehydrogenase (ubiquinone) 1 alpha subcomplex subunit 2 [K03946]
114503741: NADH dehydrogenase (ubiquinone) 1 alpha subcomplex subunit 3 [K03947]
NDUFA3 (114511285): NADH dehydrogenase (ubiquinone) 1 alpha subcomplex subunit 3 [K03947]
114513801: cytochrome c oxidase subunit NDUFA4-like [K03948]
NDUFA6 (114513489): NADH dehydrogenase (ubiquinone) 1 alpha subcomplex subunit 6 [K03950]
NDUFA7 (114503119): NADH dehydrogenase (ubiquinone) 1 alpha subcomplex subunit 7 [K03951]
NDUFA8 (114500137): NADH dehydrogenase (ubiquinone) 1 alpha subcomplex subunit 8 [K03952]
NDUFA9 (114513370): NADH dehydrogenase (ubiquinone) 1 alpha subcomplex subunit 9 [K03953]
NDUFA10 (114495161): NADH dehydrogenase (ubiquinone) 1 alpha subcomplex subunit 10 [K03954]
NDUFAB1 (114511570): NADH dehydrogenase (ubiquinone) 1 alpha/beta subcomplex 1, acyl-carrier protein [K03955]
NDUFA11 (114503529): NADH dehydrogenase (ubiquinone) 1 alpha subcomplex subunit 11 [K03956]
NDUFB1 (114493073): NADH dehydrogenase (ubiquinone) 1 beta subcomplex subunit 1 [K03957]
NDUFB2 (114508121): NADH dehydrogenase (ubiquinone) 1 beta subcomplex subunit 2 [K03958]
NDUFB3 (114494637): NADH dehydrogenase (ubiquinone) 1 beta subcomplex subunit 3 [K03959]
114501792: NADH dehydrogenase (ubiquinone) 1 beta subcomplex subunit 3 [K03959]
NDUFB4 (114490566): NADH dehydrogenase (ubiquinone) 1 beta subcomplex subunit 4 [K03960]
NDUFB5 (114490531): NADH dehydrogenase (ubiquinone) 1 beta subcomplex subunit 5 [K03961]
NDUFB6 (114510684): NADH dehydrogenase (ubiquinone) 1 beta subcomplex subunit 6 [K03962]
NDUFB7 (114502623): NADH dehydrogenase (ubiquinone) 1 beta subcomplex subunit 7 [K03963]
NDUFB8 (114496026): NADH dehydrogenase (ubiquinone) 1 beta subcomplex subunit 8 [K03964]
114510806: NADH dehydrogenase (ubiquinone) 1 beta subcomplex subunit 8 [K03964]
114499356: NADH dehydrogenase (ubiquinone) 1 beta subcomplex subunit 9 [K03965]
NDUFB9 (114514634): NADH dehydrogenase (ubiquinone) 1 beta subcomplex subunit 9 [K03965]
NDUFB10 (114499642): NADH dehydrogenase (ubiquinone) 1 beta subcomplex subunit 10 [K03966]
NDUFC1 (114503420): NADH dehydrogenase (ubiquinone) 1 subunit C1 [K03967]
NDUFC2 (114499635): NADH dehydrogenase (ubiquinone) 1 subunit C2 [K03968]
114499664: cytochrome c-like [K08738]
114506519: cytochrome c-like [K08738]
114506811: cytochrome c-like [K08738]
114508100: cytochrome c [K08738]
NDUFB11 (114504755): NADH dehydrogenase (ubiquinone) 1 beta subcomplex subunit 11 [K11351]
NDUFA12 (114513572): NADH dehydrogenase (ubiquinone) 1 alpha subcomplex subunit 12 [K11352]
NDUFA13 (114504070): NADH dehydrogenase (ubiquinone) 1 alpha subcomplex subunit 13 [K11353]
LHPP (114497548): phospholysine phosphohistidine inorganic pyrophosphate phosphatase isoform X1 [K11725; EC 3.6.1.1, 3.1.3.-]

Modules complete in this genome
NADH dehydrogenase (ubiquinone) Fe-S protein/flavoprotein complex, mitochondria (M00143)
NADH dehydrogenase (ubiquinone) 1 beta subcomplex (M00147)
Succinate dehydrogenase (ubiquinone) (M00148)
Cytochrome bc1 complex respiratory unit (M00151)
Cytochrome bc1 complex (M00152)
F-type ATPase, eukaryotes (M00158)
V-type ATPase, eukaryotes (M00160)
